Organism: Sus scrofa
Source: Rat Genome Database Pathway Ontology annotations
Evidence codes: ISO sequence orthology

Genes annotated directly: ISO from SMPDB (26):
PSAT1, GARS1, PHGDH, CBS, SHMT1, MAOA, ALAS1, CTH, SARS1, PSPH, GNMT, SHMT2, GLYCTK, SRR, GLDC, GCAT, SARDH, AMT, ALDH2, DMGDH, SDS, GATM, GAMT, DLD, AGXT,
BHMT

Pathway: dihydropyrimidine dehydrogenase deficiency pathway
An autosomal recessive disorder resulting from alterations in pyrimidine degradation pathway due to mutations in dihydropyrimidine gene (DPYD). DPYD catalyzes the initial and rate-limiting step in pyrimidine bases (uracil and thymine) catabolism.
Identifier: PW:0002210
Parent terms: is a inborn error of purine-pyrimidine metabolism pathway
